Organism: Aquilegia coerulea
Source: PlantRegMap
Method: promoter scan with the factor's binding motif, no further support

Genes with the motif in their promoter (297):
Aqcoe7G193200, Aqcoe2G430600, Aqcoe7G256100, Aqcoe7G332700, Aqcoe4G284300, Aqcoe3G403200, Aqcoe2G024500, Aqcoe4G119100, Aqcoe2G296400, Aqcoe3G095800, Aqcoe7G054400, Aqcoe1G107100, Aqcoe3G155400, Aqcoe5G358000, Aqcoe7G125000, Aqcoe5G004100, Aqcoe4G298100, Aqcoe3G386300, Aqcoe3G087800, Aqcoe7G377400, Aqcoe2G430500, Aqcoe4G055100, Aqcoe2G201400, Aqcoe6G078300, Aqcoe1G083100,
Aqcoe2G410100, Aqcoe7G060600, Aqcoe6G218900, Aqcoe3G334500, Aqcoe1G496500, Aqcoe3G015000, Aqcoe7G160300, Aqcoe5G191500, Aqcoe2G024100, Aqcoe2G381300, Aqcoe3G204800, Aqcoe3G135500, Aqcoe3G185000, Aqcoe2G257900, Aqcoe7G407300, Aqcoe6G319900, Aqcoe7G224200, Aqcoe1G392300, Aqcoe1G211000, Aqcoe3G349100, Aqcoe5G469500, Aqcoe4G180300, Aqcoe1G175300, Aqcoe6G220500, Aqcoe7G334300,
Aqcoe1G294300, Aqcoe1G496600, Aqcoe6G146000, Aqcoe4G256900, Aqcoe5G136200, Aqcoe5G224500, Aqcoe5G153200, Aqcoe2G416200, Aqcoe7G375700, Aqcoe1G431700, Aqcoe6G322100, Aqcoe5G027200, Aqcoe7G110100, Aqcoe7G161500, Aqcoe3G405300, Aqcoe3G227600, Aqcoe7G095900, Aqcoe4G016000, Aqcoe1G467000, Aqcoe2G306500, Aqcoe7G095300, Aqcoe3G300700, Aqcoe7G163400, Aqcoe4G015900, Aqcoe1G144700,
Aqcoe3G070400, Aqcoe4G121800, Aqcoe0440s0002, Aqcoe1G163700, Aqcoe1G169700, Aqcoe2G253400, Aqcoe2G317500, Aqcoe7G188600, Aqcoe7G078100, Aqcoe2G176800, Aqcoe7G067300, Aqcoe4G248600, Aqcoe5G356300, Aqcoe2G017800, Aqcoe5G437000, Aqcoe1G208000, Aqcoe6G055200, Aqcoe0175s0002, Aqcoe1G233600, Aqcoe3G071100, Aqcoe1G333300, Aqcoe7G153800, Aqcoe3G186800, Aqcoe7G048300, Aqcoe1G411000,
Aqcoe3G287400, Aqcoe2G068800, Aqcoe1G023400, Aqcoe6G177800, Aqcoe6G150400, Aqcoe4G313200, Aqcoe1G203400, Aqcoe7G003600, Aqcoe4G288400, Aqcoe3G236800, Aqcoe2G198400, Aqcoe3G262600, Aqcoe1G118200, Aqcoe1G041500, Aqcoe5G392500, Aqcoe5G056400, Aqcoe2G115100, Aqcoe7G095400, Aqcoe7G283500, Aqcoe4G265100, Aqcoe5G197100, Aqcoe6G079300, Aqcoe5G204100, Aqcoe5G373100, Aqcoe7G442800,
Aqcoe5G136300, Aqcoe5G098100, Aqcoe6G023000, Aqcoe6G051800, Aqcoe2G111800, Aqcoe6G198400, Aqcoe5G086000, Aqcoe3G124500, Aqcoe1G126900, Aqcoe1G113500, Aqcoe2G132900, Aqcoe4G088500, Aqcoe3G087300, Aqcoe7G259600, Aqcoe2G197800, Aqcoe1G068900, Aqcoe1G150000, Aqcoe1G116100, Aqcoe7G262300, Aqcoe4G228200, Aqcoe7G209700, Aqcoe1G336300, Aqcoe3G103900, Aqcoe5G292500, Aqcoe7G286600,
Aqcoe3G431000, Aqcoe1G068100, Aqcoe2G413400, Aqcoe6G048200, Aqcoe7G291700, Aqcoe2G314500, Aqcoe3G312300, Aqcoe6G011600, Aqcoe1G251500, Aqcoe7G092000, Aqcoe5G080600, Aqcoe6G314900, Aqcoe1G392200, Aqcoe7G163600, Aqcoe2G096400, Aqcoe1G158300, Aqcoe7G431300, Aqcoe5G033400, Aqcoe6G105800, Aqcoe2G140700, Aqcoe1G501300, Aqcoe7G141700, Aqcoe7G217100, Aqcoe3G246300, Aqcoe1G500100,
Aqcoe7G078000, Aqcoe3G106000, Aqcoe3G157000, Aqcoe1G194500, Aqcoe5G098400, Aqcoe7G402200, Aqcoe6G215000, Aqcoe4G057300, Aqcoe1G103800, Aqcoe3G371300, Aqcoe1G359400, Aqcoe4G184100, Aqcoe3G257900, Aqcoe6G143400, Aqcoe6G047400, Aqcoe3G196100, Aqcoe7G017100, Aqcoe7G260400, Aqcoe0082s0004, Aqcoe5G108300, Aqcoe1G108100, Aqcoe2G328600, Aqcoe4G096400, Aqcoe2G159100, Aqcoe7G258800,
Aqcoe2G403100, Aqcoe3G427000, Aqcoe1G148600, Aqcoe2G140900, Aqcoe5G410600, Aqcoe3G094800, Aqcoe7G023300, Aqcoe1G135000, Aqcoe4G064800, Aqcoe4G202200, Aqcoe1G401300, Aqcoe2G017900, Aqcoe3G118400, Aqcoe5G041300, Aqcoe3G158400, Aqcoe6G218800, Aqcoe4G063300, Aqcoe7G111300, Aqcoe1G083000, Aqcoe0009s0015, Aqcoe7G065700, Aqcoe6G102600, Aqcoe3G312400, Aqcoe1G251300, Aqcoe3G013000,
Aqcoe7G092300, Aqcoe3G355300, Aqcoe3G331600, Aqcoe2G066100, Aqcoe7G433300, Aqcoe5G144200, Aqcoe3G119900, Aqcoe2G342300, Aqcoe3G094900, Aqcoe3G129400, Aqcoe6G015000, Aqcoe7G192900, Aqcoe4G154000, Aqcoe6G019000, Aqcoe0331s0001, Aqcoe3G017200, Aqcoe7G133600, Aqcoe7G233200, Aqcoe5G451300, Aqcoe1G294600, Aqcoe0031s0003, Aqcoe2G235300, Aqcoe7G174300, Aqcoe4G282800, Aqcoe1G105300,
Aqcoe6G126400, Aqcoe3G294700, Aqcoe1G346500, Aqcoe7G081100, Aqcoe2G282200, Aqcoe1G424200, Aqcoe1G028900, Aqcoe2G381200, Aqcoe4G060300, Aqcoe1G021800, Aqcoe3G349200, Aqcoe2G287100, Aqcoe5G008900, Aqcoe6G248500, Aqcoe7G078200, Aqcoe6G282000, Aqcoe2G426200, Aqcoe5G088400, Aqcoe1G195400, Aqcoe6G011700, Aqcoe3G095700, Aqcoe2G308700, Aqcoe4G292100, Aqcoe2G370300, Aqcoe1G478900,
Aqcoe2G415100, Aqcoe2G113900, Aqcoe7G017800, Aqcoe6G085900, Aqcoe6G206500, Aqcoe2G110400, Aqcoe3G439800, Aqcoe2G108600, Aqcoe1G056500, Aqcoe4G192900, Aqcoe1G168800, Aqcoe3G089900, Aqcoe3G318400, Aqcoe3G075500, Aqcoe2G113800, Aqcoe6G072700, Aqcoe1275s0001, Aqcoe7G334200, Aqcoe7G154400, Aqcoe3G420400, Aqcoe4G057400, Aqcoe5G037400

Regulon: Aqcoe5G245700 targets
